Thiamine biosynthesis in Nitratireductor OM-1

Genome GCF_003296175.1 (Alphaproteobacteria); 6 of 11 orthologous groups present.

- ThiC, 4-amino-2-methyl-5-hydroxymethylpyrimidine (HMP) synthase ThiC (COG0422; EC 4.1.99.17): DEJ54_RS22805 (WP_113157035.1, 605 aa)
  5-amino-1-(5-phospho-beta-D-ribosyl)imidazole + S-adenosyl-L-methionine = 4-amino-2-methyl-5-(phosphooxymethyl)pyrimidine + CO + 5'-deoxyadenosine + formate + L-methionine + 3 H(+)
- ThiD, Hydroxymethylpyrimidine/phosphomethylpyrimidine kinase (COG0351; EC 2.7.1.49;EC 2.7.4.7): DEJ54_RS22780 (WP_245447831.1, 249 aa)
  4-amino-5-hydroxymethyl-2-methylpyrimidine + ATP = 4-amino-2-methyl-5-(phosphooxymethyl)pyrimidine + ADP + H(+); 4-amino-2-methyl-5-(phosphooxymethyl)pyrimidine + ATP = 4-amino-2-methyl-5-(diphosphooxymethyl)pyrimidine + ADP
- ThiS, Sulfur carrier protein ThiS (COG2104): DEJ54_RS22795 (WP_113157033.1, 65 aa)
- ThiE, Thiamine monophosphate synthase (COG0352; EC 2.5.1.3): DEJ54_RS02890 (WP_113153242.1, 215 aa), DEJ54_RS22785 (WP_113157031.1, 201 aa)
  (1) 2-[(2R,5Z)-2-carboxy-4-methylthiazol-5(2H)-ylidene]ethyl phosphate + 4-amino-2-methyl-5-(diphosphooxymethyl)pyrimidine + 2 H(+) = thiamine phosphate + CO2 + diphosphate. (2) 2-(2-carboxy-4-methylthiazol-5-yl)ethyl phosphate + 4-amino-2-methyl-5-(diphosphooxymethyl)pyrimidine + 2 H(+) = thiamine phosphate + CO2 + diphosphate. (3) 4-methyl-5-(2-phosphooxyethyl)-thiazole + 4-amino-2-methyl-5-(diphosphooxymethyl)pyrimidine + H(+) = thiamine phosphate + diphosphate
- ThiG, Thiazole synthase ThiGH, ThiG subunit (COG2022; EC 2.8.1.10): DEJ54_RS22790 (WP_113157032.1, 257 aa)
  [ThiS sulfur-carrier protein]-C-terminal-Gly-aminoethanethioate + 2-iminoacetate + 1-deoxy-D-xylulose 5-phosphate = [ThiS sulfur-carrier protein]-C-terminal Gly-Gly + 2-[(2R,5Z)-2-carboxy-4-methylthiazol-5(2H)-ylidene]ethyl phosphate + 2 H2O + H(+)
- ThiN, Thiamine pyrophosphokinase (COG1564; EC 2.7.6.2): DEJ54_RS03165 (WP_113156046.1, 215 aa)
  thiamine + ATP = thiamine diphosphate + AMP + H(+)
Not found in this genome: ThiI (COG0301), ThiH (COG1060), ThiL (COG0611), ThiM (COG2145), ThiR (COG1992)
